Organism: Bacteroides salyersiae CL02T12C01. Proteins placed by automatic annotation (unreviewed entries).

Sub-pathway: iminoaspartate from L-aspartate (dehydrogenase route)
Step 1 of 1: aspartate dehydrogenase (EC 1.4.1.21). Genes: nadX (HMPREF1071_00362, I9IB37)
  L-aspartate + NADP(+) + H2O = oxaloacetate + NH4(+) + NADPH + H(+) [RHEA:11784]
  L-aspartate + NAD(+) + H2O = oxaloacetate + NH4(+) + NADH + H(+) [RHEA:11788]

Sub-pathway: iminoaspartate from L-aspartate (oxidase route)
Step 1 of 1: L-aspartate oxidase (EC 1.4.3.16). Genes: HMPREF1071_01657 (I9I0H6)
  L-aspartate + O2 = iminosuccinate + H2O2 [RHEA:25876]

Sub-pathway: quinolinate from iminoaspartate
Step 1 of 1: quinolinate synthase (EC 2.5.1.72). Genes: nadA (HMPREF1071_01677, I9I0J2)
  iminosuccinate + dihydroxyacetone phosphate = quinolinate + phosphate + 2 H2O + H(+) [RHEA:25888]

Sub-pathway: nicotinate D-ribonucleotide from quinolinate
Step 1 of 1: nicotinate-nucleotide diphosphorylase (carboxylating) (EC 2.4.2.19). Genes: HMPREF1071_03626 (I8Y7H6)
  nicotinate beta-D-ribonucleotide + CO2 + diphosphate = quinolinate + 5-phospho-alpha-D-ribose 1-diphosphate + 2 H(+) [RHEA:12733]

Sub-pathway: deamido-NAD(+) from nicotinate D-ribonucleotide
Step 1 of 1: nicotinate-nucleotide adenylyltransferase (EC 2.7.7.18). Genes: nadD (HMPREF1071_04354, I9SK14)
  nicotinate beta-D-ribonucleotide + ATP + H(+) = deamido-NAD(+) + diphosphate [RHEA:22860]

Sub-pathway: NAD(+) from deamido-NAD(+) (L-Gln route)
Step 1 of 1: NAD(+) synthase (glutamine-hydrolyzing) (EC 6.3.5.1). Genes: nadE (HMPREF1071_02403, I8YIH2)
  deamido-NAD(+) + L-glutamine + ATP + H2O = L-glutamate + AMP + diphosphate + NAD(+) + H(+) [RHEA:24384]

Pathway: NAD(+) biosynthesis (cofactor biosynthesis) in Bacteroides salyersiae CL02T12C01.
